L-threonine biosynthesis in Cellulosimicrobium funkei

Class: Amino-acid biosynthesis. Proteins placed by automatic annotation (unreviewed entries).

Sub-pathway: L-threonine from L-aspartate
Step 1 of 5: aspartate kinase (EC 2.7.2.4). Genes: FB00_07645 (A0A0H2KTU5), E1O70_17625 (A0A4Y8QY35)
  L-aspartate + ATP = 4-phospho-L-aspartate + ADP [RHEA:23776]
Step 2 of 5: aspartate-semialdehyde dehydrogenase (EC 1.2.1.11). Genes: asd (FB00_07640, A0A0H2KQ38), asd (E1O70_17620, A0A4Y8QXR8)
  L-aspartate 4-semialdehyde + phosphate + NADP(+) = 4-phospho-L-aspartate + NADPH + H(+) [RHEA:24284]
Step 3 of 5: homoserine dehydrogenase (EC 1.1.1.3). Genes: FB00_07245 (A0A0H2KQZ7), E1O70_12780 (A0A4Y8R1J7)
  L-homoserine + NAD(+) = L-aspartate 4-semialdehyde + NADH + H(+) [RHEA:15757]
  L-homoserine + NADP(+) = L-aspartate 4-semialdehyde + NADPH + H(+) [RHEA:15761]
Step 4 of 5: homoserine kinase (EC 2.7.1.39). Genes: thrB (FB00_07255, A0A0H2KPY4), thrB (E1O70_12770, A0A4Y8R0D9)
  L-homoserine + ATP = O-phospho-L-homoserine + ADP + H(+) [RHEA:13985]
Step 5 of 5: threonine synthase (EC 4.2.3.1). Genes: FB00_07250 (A0A0H2KUT3), E1O70_12775 (A0A4Y8R0Q5)
  O-phospho-L-homoserine + H2O = L-threonine + phosphate [RHEA:10840]
